Organism: Bordetella petrii DSM 12804. Proteins placed by automatic annotation (unreviewed entries).

Sub-pathway: menaquinol from 1,4-dihydroxy-2-naphthoate
Step 2 of 2: demethylmenaquinone methyltransferase (EC 2.1.1.163); 2-methoxy-6-polyprenyl-1,4-benzoquinol methylase (EC 2.1.1.201). Genes: ubiE1 (Bpet0482, A9I116)
  a 2-demethylmenaquinol + S-adenosyl-L-methionine = a menaquinol + S-adenosyl-L-homocysteine + H(+) [RHEA:42640]
  a 2-methoxy-6-(all-trans-polyprenyl)benzene-1,4-diol + S-adenosyl-L-methionine = a 5-methoxy-2-methyl-3-(all-trans-polyprenyl)benzene-1,4-diol + S-adenosyl-L-homocysteine + H(+) [RHEA:28286]

Pathway: menaquinone biosynthesis (quinol/quinone metabolism) in Bordetella petrii DSM 12804.
